A KEGG organism pathway
Organism: Bacteroides fragilis YCH46 (Prokaryotes > Bacteria > Bacteroidota > Bacteroides)
Genes are placed on KEGG's reference pathway by orthology. The organism may not use every step.

Reactions
- Anthraniloyl-CoA => 2-Methylquinolin-4-ol. Anthraniloyl-CoA + 2 Malonyl-CoA <=> 2-Methylquinolin-4-ol + 3 CO2 + 3 CoA (R12049, EC 2.3.1.-). Catalysed by acyl carrier protein: BF0220, BF1432, BF1532, BF3277.
- Phosphoenolpyruvate <=> 3-Phosphonopyruvate (R00661, EC 5.4.2.9). Catalysed by phosphoenolpyruvate phosphomutase / 2-hydroxyethylphosphonate cytidylyltransferase: BF1832, BF2578.
- 3-Phosphonopyruvate => Phosphonoacetaldehyde. 3-Phosphonopyruvate <=> Phosphonoacetaldehyde + CO2 (R04053, EC 4.1.1.82). Catalysed by phosphonopyruvate decarboxylase: BF1833, BF2577.
- 2-Hydroxyethylphosphonate => Cytidine 5'-{[hydroxy(2-hydroxyethyl)phosphonoyl]phosphate}. 2-Hydroxyethylphosphonate + CTP <=> Cytidine 5'-{[hydroxy(2-hydroxyethyl)phosphonoyl]phosphate} + Diphosphate (R12498, EC 2.7.7.104). Catalysed by phosphoenolpyruvate phosphomutase / 2-hydroxyethylphosphonate cytidylyltransferase: BF1832, BF2578.

This pathway is Biosynthesis of various antibiotics - Bacteroides fragilis YCH46.
KEGG pathway bfr00998
Class: Metabolism > Biosynthesis of other secondary metabolites
